MapMan bin: Lipid metabolism > phytosterol biosynthesis > phytosterol glycosylation
Species: Avicennia marina
Database: MapMan bin assignment (PLAZA 5.0)
Identifier: 5.5.3
Parent bin: Lipid metabolism > phytosterol biosynthesis
Child terms with annotated genes: Lipid metabolism > phytosterol biosynthesis > phytosterol glycosylation > UDP-glucose:sterol glucosyltransferase (4)

Lipid metabolism > phytosterol biosynthesis > phytosterol glycosylation > UDP-glucose:sterol glucosyltransferase (4):
- MSTRG.1090
- MSTRG.12500
- MSTRG.18378
- MSTRG.8179
